ZNF214: predicted functional interactions
Reactome functional interaction network. Organism: Homo sapiens.

ZNF214 has a predicted functional interaction (classifier score) with ZFP37 (0.89), ZNF100 (0.89), ZNF101 (0.88), ZNF17 (0.89), ZNF195 (0.89), ZNF2 (0.89), ZNF208 (0.89), ZNF221 (0.89), ZNF222 (0.89), ZNF225 (0.88), ZNF324 (0.89), ZNF382 (0.89), ZNF416 (0.89), ZNF430 (0.89), ZNF433 (0.88), ZNF44 (0.89), ZNF441 (0.88), ZNF442 (0.89), ZNF443 (0.89), ZNF485 (0.89), ZNF486 (0.89), ZNF510 (0.89), ZNF517 (0.89), ZNF547 (0.89), ZNF554 (0.89), ZNF557 (0.89), ZNF563 (0.88), ZNF57 (0.89), ZNF584 (0.89), ZNF613 (0.89), ZNF687 (0.89), ZNF700 (0.89), ZNF701 (0.89), ZNF708 (0.89), ZNF709 (0.89), ZNF713 (0.89), ZNF791 (0.88), ZNF799 (0.89), ZNF800 (0.89), ZNF823 (0.89), ZNF90 (0.89).